Protoheme degradation in Varanus komodoensis

Class: Porphyrin-containing compound metabolism. Proteins placed by automatic annotation (unreviewed entries).

Member: biliverdin reductase (EC 1.3.1.24). Genes: BLVRA (A0A8D2L3A5)
  (4Z,15Z)-bilirubin IXalpha + NAD(+) = biliverdin IXalpha + NADH + H(+) [RHEA:15797]
  (4Z,15Z)-bilirubin IXalpha + NADP(+) = biliverdin IXalpha + NADPH + H(+) [RHEA:15793]
